L-proline biosynthesis in Mucilaginibacter rubeus

Class: Amino-acid biosynthesis. Proteins placed by automatic annotation (unreviewed entries).

Sub-pathway: L-glutamate 5-semialdehyde from L-glutamate
Step 1 of 2: glutamate 5-kinase (EC 2.7.2.11). Genes: proB (DEO27_010865, A0A5C1HXV2)
  L-glutamate + ATP = L-glutamyl 5-phosphate + ADP [RHEA:14877]
Step 2 of 2: glutamate-5-semialdehyde dehydrogenase (EC 1.2.1.41). Genes: proA (DEO27_010870, A0A5C1HXC3)
  L-glutamate 5-semialdehyde + phosphate + NADP(+) = L-glutamyl 5-phosphate + NADPH + H(+) [RHEA:19541]

Sub-pathway: L-proline from L-glutamate 5-semialdehyde
Step 1 of 1: pyrroline-5-carboxylate reductase (EC 1.5.1.2). Genes: proC (DEO27_007505, A0A5C1HWK1)
  L-proline + NADP(+) = (S)-1-pyrroline-5-carboxylate + NADPH + 2 H(+) [RHEA:14109]
  L-proline + NAD(+) = (S)-1-pyrroline-5-carboxylate + NADH + 2 H(+) [RHEA:14105]
